Sphingolipid metabolism - Cyanothece sp. PCC 7425
KEGG pathway cyn00600
Organism: Cyanothece sp. PCC 7425 (Prokaryotes > Bacteria > Cyanobacteriota > Cyanothece)
Derived from the reference map by orthology, which does not show that the pathway is active here.
Class: Metabolism > Lipid metabolism

Reactions:
Glucosylceramide => N-Acylsphingosine. Glucosylceramide + H2O <=> D-Glucose + N-Acylsphingosine (R01498, EC 3.2.1.45). Catalysed by non-lysosomal glucosylceramidase: Cyan7425_4519.
D-Glucosylsphingosine => Sphingosine. D-Glucosylsphingosine + H2O <=> D-Glucose + Sphingosine (R13178, EC 3.2.1.45). Catalysed by non-lysosomal glucosylceramidase: Cyan7425_4519.
